A KEGG organism pathway
Organism: Nitrosopumilus sp. K4 (Prokaryotes > Archaea > Nitrososphaerota > Nitrosopumilus)
Derived from the reference map by orthology, which does not show that the pathway is active here.

[Reactions]
* Ammonia => Hydroxylamine. Ammonia + Oxygen + Ubiquinol <=> Hydroxylamine + H2O + Ubiquinone (R00148, EC 1.14.99.39). Catalysed by methane/ammonia monooxygenase subunit B: NsoK4_00780; methane/ammonia monooxygenase subunit C: NsoK4_00785; ammonia monooxygenase subunit A: NsoK4_00795.
* Nitrite => Nitric oxide. Nitric oxide + H2O + Ferricytochrome c <=> Nitrite + Ferrocytochrome c + H+ (R00783, EC 1.7.2.1). Catalysed by nitrite reductase (NO-forming): NsoK4_01685.
* Nitrite => Nitric oxide. Nitric oxide + H2O + Oxidized azurin <=> Nitrite + Reduced azurin + H+ (R00785, EC 1.7.2.1). Catalysed by nitrite reductase (NO-forming): NsoK4_01685.
* Ammonia => L-Glutamine. ATP + L-Glutamate + Ammonia <=> ADP + Orthophosphate + L-Glutamine (R00253, EC 6.3.1.2). Catalysed by glutamine synthetase: glnA (NsoK4_09345), glnA (NsoK4_09445).
* L-Glutamate <=> Ammonia. L-Glutamate + NAD+ + H2O <=> 2-Oxoglutarate + Ammonia + NADH + H+ (R00243, EC 1.4.1.2). Catalysed by glutamate dehydrogenase: NsoK4_01505.

This pathway is Nitrogen metabolism - Nitrosopumilus sp. K4.
KEGG pathway nip00910
Class: Metabolism > Energy metabolism
